Organism: Fundidesulfovibrio magnetotacticus. Proteins placed by automatic annotation (unreviewed entries).

Other members. Genes: NNJEOMEG_01210 (A0A6V8LST2), NNJEOMEG_00320 (A0A6V8LW53)

Pathway: methylamine degradation (one-carbon metabolism) in Fundidesulfovibrio magnetotacticus.
